Organism: Leersia perrieri

Inferred computationally, by protein orthology, from the curated rice pathway; names of forms and residue numbers follow that pathway's proteins.

Steps (the source gives no order):

1. Methylglyoxal formation from amino acetone
Equation: aminoacetone [cytosol] + H2O + O2 [cytosol] -> NH3 [cytosol] + H2O2 [cytosol] + MGXL [cytosol]
Catalysed by: Amine oxidase [cytosol], primary methylamine oxidase activity (EC 1.4.3.21)
Where:
  MGXL = methylglyoxal
  Amine oxidase = any of LPERR06G13140, LPERR06G16630, LPERR07G16800

2. Threonine to glycine formation
Equation: L-Thr -> Gly + CH3CHO
Location: cytosol
Catalysed by: LPERR04G15190, L-allo-threonine aldolase activity (EC 4.1.2.49)
Where:
  L-Thr = L-threonine zwitterion
  Gly = glycine zwitterion
  CH3CHO = acetaldehyde

Participating genes (4): LPERR04G15190, LPERR06G13140, LPERR06G16630, LPERR07G16800

These steps make up the pathway: Threonine degradation
Plant Reactome R-LPE-1119271; GO: L-threonine catabolic process (GO:0006567)

Parent pathway: Amino acid catabolism